Iron-sulfur cluster biosynthesis in Bordetella genomosp. 13

Class: Cofactor biosynthesis. Proteins placed by automatic annotation (unreviewed entries).

Member: cysteine desulfurase (EC 2.8.1.7). Genes: iscS (CAL15_09435, A0A1W6ZB25)
  (sulfur carrier)-H + L-cysteine = (sulfur carrier)-SH + L-alanine [RHEA:43892]
